Pentose phosphate pathway in Lactobacillus mindensis DSM 14500
Subsystem of AGORA2 Lactobacillus mindensis DSM 14500, a genome-scale metabolic model of Lactobacillus mindensis DSM 14500, version 2.01. It holds 15 reactions and 16 genes.
Reactions are grouped by the subsystem they have in other AGORA2 strains.

1. Deoxyribokinase, EC 2.7.1.15
   ATP + 2-deoxy-D-ribose => 2-deoxy-D-ribose 5-phosphate(2-) + ADP + proton  (cytoplasm)
   Genes: FD29_RS05885 or FD29_RS09465

2. 2-Deoxy-D-ribose-5-phosphate acetaldehyde-lyase, EC 4.1.2.4
   2-deoxy-D-ribose 5-phosphate(2-) <=> Acetaldehyde + Glyceraldehyde 3-phosphate  (cytoplasm)
   Genes: FD29_RS05900

3. beta-D-Glucose-6-phosphateNADP+ 1-oxoreductase, EC 1.1.1.49
   beta-D-glucose 6-phosphate + Nicotinamide adenine dinucleotide phosphate <=> 6-phospho-D-glucono-1,5-lactone + proton + Nicotinamide adenine dinucleotide phosphate - reduced  (cytoplasm)
   Genes: FD29_RS06340

4. 6-Phosphogluconolactonase, EC 3.1.1.31
   6-phospho-D-glucono-1,5-lactone + Water => 6-Phospho-D-gluconate + proton  (cytoplasm)
   Genes: FD29_RS08490

5. Phosphogluconate Dehydrogenase, EC 1.1.1.351, 1.1.1.44
   6-Phospho-D-gluconate + Nicotinamide adenine dinucleotide phosphate => Carbon dioxide + Nicotinamide adenine dinucleotide phosphate - reduced + D-ribulose 5-phosphate(2-)  (cytoplasm)
   Genes: FD29_RS03130 or FD29_RS04770

6. Ribulose 5-Phosphate 3-Epimerase, EC 5.1.3.1
   D-ribulose 5-phosphate(2-) <=> D-xylulose 5-phosphate(2-)  (cytoplasm)
   Genes: FD29_RS02880

7. D-Xylulose 5-phosphate D-glyceraldehyde-3-phosphate-lyase, EC 4.1.2.22
   hydrogenphosphate + D-xylulose 5-phosphate(2-) => Acetyl phosphate + Glyceraldehyde 3-phosphate + Water  (cytoplasm)
   Genes: FD29_RS11055

8. Ribose-5-Phosphate Isomerase, EC 5.3.1.6
   alpha-D-Ribose 5-phosphate <=> D-ribulose 5-phosphate(2-)  (cytoplasm)
   Genes: FD29_RS10110 or FD29_RS07105

9. phosphogluconate dehydrogenase, NAD-dependent
   6-Phospho-D-gluconate + Nicotinamide adenine dinucleotide => Carbon dioxide + Nicotinamide adenine dinucleotide - reduced + D-ribulose 5-phosphate(2-)  (cytoplasm)
   Genes: FD29_RS03130 or FD29_RS04770

10. glucose 6-phosphate dehydrogenase
   D-Glucose 6-phosphate + Nicotinamide adenine dinucleotide phosphate => 6-phospho-D-glucono-1,5-lactone + proton + Nicotinamide adenine dinucleotide phosphate - reduced  (cytoplasm)
   Genes: FD29_RS06340

11. gluconokinase, EC 2.7.1.12
   ATP + D-gluconate => 6-Phospho-D-gluconate + ADP + proton  (cytoplasm)
   Genes: FD29_RS04975

12. ATPSedoheptulose 7-phosphate 1-phosphotransferase, EC 2.7.1.11
   ATP + Sedoheptulose 7-phosphate => ADP + proton + Sedoheptulose 1,7-bisphosphate  (cytoplasm)
   Genes: FD29_RS01190

13. Sedoheptulose 1,7-bisphosphate D-glyceraldehyde-3-phosphate-lyase, EC 4.1.2.13
   Sedoheptulose 1,7-bisphosphate <=> Dihydroxyacetone phosphate + D-Erythrose 4-phosphate  (cytoplasm)
   Genes: FD29_RS09275

14. Ribokinase, EC 2.7.1.15
   ATP + D-ribose => ADP + proton + alpha-D-Ribose 5-phosphate  (cytoplasm)
   Genes: FD29_RS09465 or FD29_RS05885

15. Phosphoribosylpyrophosphate Synthetase, EC 2.7.6.1
   ATP + alpha-D-Ribose 5-phosphate <=> AMP + proton + 5-Phospho-alpha-D-ribose 1-diphosphate  (cytoplasm)
   Genes: FD29_RS08215 or FD29_RS05605